L-phenylalanine degradation in Sandarakinorhabdus fusca

Class: Amino-acid degradation. Proteins placed by automatic annotation (unreviewed entries).

Sub-pathway: acetoacetate and fumarate from L-phenylalanine
Step 1 of 6: phenylalanine 4-monooxygenase (EC 1.14.16.1). Genes: F3168_15065 (A0A7C9GQN3)
  (6R)-L-erythro-5,6,7,8-tetrahydrobiopterin + L-phenylalanine + O2 = (4aS,6R)-4a-hydroxy-L-erythro-5,6,7,8-tetrahydrobiopterin + L-tyrosine [RHEA:20273]
